Methanofuran biosynthesis in Methanothermococcus okinawensis IH1

Class: Cofactor biosynthesis. Proteins placed by automatic annotation (unreviewed entries).

Member: tyrosine decarboxylase (EC 4.1.1.25); aspartate 1-decarboxylase (EC 4.1.1.11). Genes: mfnA (Metok_0539, F8ALD1)
  L-tyrosine + H(+) = tyramine + CO2 [RHEA:14345]
  L-aspartate + H(+) = beta-alanine + CO2 [RHEA:19497]
Member: (5-formylfuran-3-yl)methyl phosphate synthase (EC 4.2.3.153). Genes: mfnB (Metok_1018, F8AN72)
  2 D-glyceraldehyde 3-phosphate = 4-(hydroxymethyl)-2-furancarboxaldehyde phosphate + phosphate + 2 H2O [RHEA:43536]
